Organism: Zea mays
Source: MapMan bin assignment (MapMan store resource 537)

Genes assigned to this bin (3):
- LOC100280680 (membrane protein-like)
- LOC100502541 (uncharacterized LOC100502541)
- LOC103650935 (uncharacterized LOC103650935)

MapMan bin: Cytoskeleton organisation > nuclear dynamics > nuclear shape determination > regulatory factor (SUN3/4/5)
Identifier: 20.4.3.4
Parent bin: Cytoskeleton organisation > nuclear dynamics > nuclear shape determination
